Pathway: Pyrimidine metabolism - Roseomonas fluvialis
KEGG pathway rfl00240
Organism: Roseomonas fluvialis (Prokaryotes > Bacteria > Alphaproteobacteria > Roseomonas)
The steps and any description are KEGG's general ones. This genome's genes are matched to them by orthology.
Only part of this genome's gene assignments is listed here.
Class: Metabolism > Nucleotide metabolism

[Pyrimidine deoxyribonucleotide biosynthesis, UDP => dTTP (module M00938, complete in this genome)]
Step 1: UDP => dUDP. dUDP + Thioredoxin disulfide + H2O <=> Thioredoxin + UDP (R02018, EC 1.17.4.1). Catalysed by ribonucleoside-diphosphate reductase alpha chain: Rmf_14460; ribonucleoside-diphosphate reductase beta chain: Rmf_14480.
Step 2: dUDP <=> dUTP. ATP + dUDP <=> ADP + dUTP (R02331, EC 2.7.4.6). Catalysed by nucleoside-diphosphate kinase: ndk (Rmf_37720).
Step 3: dUTP => dUMP. dUTP + H2O <=> dUMP + Diphosphate (R02100, EC 3.6.1.23). Catalysed by dUTP diphosphatase: dut (Rmf_52620).
Step 4: dUMP => dTMP. 5,10-Methylenetetrahydrofolate + dUMP + NADPH + H+ <=> Tetrahydrofolate + dTMP + NADP+ (R06613, EC 2.1.1.148). Catalysed by thymidylate synthase (FAD): thyX (Rmf_10760).
Step 5: dTMP => dTDP. ATP + dTMP <=> ADP + dTDP (R02094, EC 2.7.4.9). Catalysed by dTMP kinase: tmk (Rmf_25240).
Step 6: dTDP <=> dTTP. ATP + dTDP <=> ADP + dTTP (R02093, EC 2.7.4.6). Catalysed by nucleoside-diphosphate kinase: ndk.

[Pyrimidine ribonucleotide biosynthesis, UMP => UDP/UTP,CDP/CTP (module M00052, complete in this genome)]
Step 1: UMP <=> UDP. ATP + UMP <=> ADP + UDP (R00158, EC 2.7.4.22). Catalysed by uridylate kinase: pyrH (Rmf_32780).
Step 2: UDP <=> UTP. ATP + UDP <=> ADP + UTP (R00156, EC 2.7.4.6). Catalysed by nucleoside-diphosphate kinase: ndk.
Step 3: UTP => CTP. ATP + UTP + Ammonia <=> ADP + Orthophosphate + CTP (R00571, EC 6.3.4.2). Catalysed by CTP synthase: pyrG (Rmf_32320). Alternatively: ATP + UTP + L-Glutamine + H2O <=> ADP + Orthophosphate + CTP + L-Glutamate (R00573, EC 6.3.4.2). Catalysed by CTP synthase: pyrG.
Step 4: CTP <=> CDP. ATP + CDP <=> ADP + CTP (R00570, EC 2.7.4.6). Catalysed by nucleoside-diphosphate kinase: ndk.

[Deoxyribonucleotide biosynthesis, ADP/GDP/CDP/UDP => dATP/dGTP/dCTP/dUTP (module M00053, complete in this genome)]
Step 1: ADP => dADP. dADP + Thioredoxin disulfide + H2O <=> Thioredoxin + ADP (R02017, EC 1.17.4.1). Catalysed by ribonucleoside-diphosphate reductase alpha chain: Rmf_14460; ribonucleoside-diphosphate reductase beta chain: Rmf_14480.
Step 2: dADP => dATP. ATP + dADP <=> ADP + dATP (R01137, EC 2.7.4.6). Catalysed by nucleoside-diphosphate kinase: ndk.
Step 3: New starting compound: GDP => dGDP. dGDP + Thioredoxin disulfide + H2O <=> GDP + Thioredoxin (R02019, EC 1.17.4.1). Catalysed by ribonucleoside-diphosphate reductase alpha chain: Rmf_14460; ribonucleoside-diphosphate reductase beta chain: Rmf_14480.
Step 4: dGDP => dGTP. ATP + dGDP <=> ADP + dGTP (R01857, EC 2.7.4.6). Catalysed by nucleoside-diphosphate kinase: ndk.
Step 5: New starting compound: CDP => dCDP. dCDP + Thioredoxin disulfide + H2O <=> Thioredoxin + CDP (R02024, EC 1.17.4.1). Catalysed by ribonucleoside-diphosphate reductase alpha chain: Rmf_14460; ribonucleoside-diphosphate reductase beta chain: Rmf_14480.
Step 6: dCDP <=> dCTP. ATP + dCDP <=> ADP + dCTP (R02326, EC 2.7.4.6). Catalysed by nucleoside-diphosphate kinase: ndk.
Step 7: New starting compound: UDP => dUDP. Reaction R02018 (Rmf_14460, Rmf_14480), as in step 1 of module M00938.
Step 8: dUDP <=> dUTP. Reaction R02331 (ndk), as in step 2 of module M00938.

[De novo pyrimidine biosynthesis, glutamine (+ PRPP) => UMP (module M00051, partly present)]
Step 1: L-Glutamine => Carbamoyl phosphate. 2 ATP + L-Glutamine + HCO3- + H2O <=> 2 ADP + Orthophosphate + L-Glutamate + Carbamoyl phosphate (R00575, EC 6.3.5.5). Catalysed by carbamoyl-phosphate synthase large subunit: Rmf_00740; carbamoyl-phosphate synthase small subunit: carA (Rmf_00680).
Step 2: Carbamoyl phosphate => N-Carbamoyl-L-aspartate. Carbamoyl phosphate + L-Aspartate <=> Orthophosphate + N-Carbamoyl-L-aspartate (R01397, EC 2.1.3.2). Catalysed by aspartate carbamoyltransferase catalytic subunit: pyrB (Rmf_21540).
Step 3: N-Carbamoyl-L-aspartate <=> (S)-Dihydroorotate. (S)-Dihydroorotate + H2O <=> N-Carbamoyl-L-aspartate (R01993, EC 3.5.2.3). Catalysed by dihydroorotase: pyrC_1 (Rmf_21500), pyrC_2 (Rmf_37840).
Step 4: (S)-Dihydroorotate <=> Orotate. (S)-Dihydroorotate + Quinone <=> Orotate + Hydroquinone (R01868, EC 1.3.5.2). Catalysed by dihydroorotate dehydrogenase: pyrD (Rmf_36610).
Step 5: Orotate + 5-Phospho-alpha-D-ribose 1-diphosphate <=> Orotidine 5'-phosphate. Orotidine 5'-phosphate + Diphosphate <=> Orotate + 5-Phospho-alpha-D-ribose 1-diphosphate (R01870, EC 2.4.2.10). Catalysed by orotate phosphoribosyltransferase: pyrE (Rmf_14650).
Step 6: Orotidine 5'-phosphate => UMP. Orotidine 5'-phosphate <=> UMP + CO2 (R00965, EC 4.1.1.23). Catalysed by orotidine-5'-phosphate decarboxylase: pyrF (Rmf_00940).

[Pyrimidine degradation, uracil => beta-alanine, thymine => 3-aminoisobutanoate (module M00046, partly present)]
Step 1: Uracil <=> 5,6-Dihydrouracil. Reaction R00978 or R00977.
Step 2: 5,6-Dihydrouracil <=> 3-Ureidopropionate. 5,6-Dihydrouracil + H2O <=> 3-Ureidopropionate (R02269, EC 3.5.2.2). Catalysed by dihydropyrimidinase: Rmf_33050.
Step 3: 3-Ureidopropionate => beta-Alanine. 3-Ureidopropionate + H2O <=> beta-Alanine + CO2 + Ammonia (R00905, EC 3.5.1.6). Catalysed by beta-ureidopropionase / N-carbamoyl-L-amino-acid hydrolase: Rmf_08640, Rmf_17490, Rmf_28560.
Step 4: New starting compound: Thymine <=> (R)-5,6-Dihydrothymine. Reaction R01415 or R11026.
Step 5: (R)-5,6-Dihydrothymine <=> (R)-3-Ureidoisobutyrate. (R)-5,6-Dihydrothymine + H2O <=> (R)-3-Ureidoisobutyrate (R03055, EC 3.5.2.2). Catalysed by dihydropyrimidinase: Rmf_33050.
Step 6: (R)-3-Ureidoisobutyrate => (R)-3-Amino-2-methylpropanoate. (R)-3-Ureidoisobutyrate + H2O <=> (R)-3-Amino-2-methylpropanoate + CO2 + Ammonia (R04666, EC 3.5.1.6). Catalysed by beta-ureidopropionase / N-carbamoyl-L-amino-acid hydrolase: Rmf_08640, Rmf_17490, Rmf_28560.

[Pyrimidine degradation, uracil => 3-hydroxypropanoate (module M00939, partly present)]
Step 1: Uracil => (Z)-3-Ureidoacrylate peracid. Uracil + Reduced FMN + Oxygen <=> (Z)-3-Ureidoacrylate peracid + FMN (R09936, EC 1.14.99.46). Catalysed by pyrimidine oxygenase: rutA_1 (Rmf_00330), rutA_2 (Rmf_13210); flavin reductase: rutF (Rmf_34710).
Step 2: (Z)-3-Ureidoacrylate peracid => (Z)-3-Peroxyaminoacrylate. (Z)-3-Ureidoacrylate peracid + H2O <=> (Z)-3-Peroxyaminoacrylate + Carbamate (R09947, EC 3.5.1.110). Catalysed by ureidoacrylate peracid hydrolase: rutB_1 (Rmf_28120), Rmf_38600.
Step 3: (Z)-3-Peroxyaminoacrylate => Aminoacrylate. Reaction R09982.
Step 4: Aminoacrylate => 3-Oxopropanoate. Reaction R09983.
Step 5: 3-Oxopropanoate => 3-Hydroxypropanoate. 3-Hydroxypropanoate + NADP+ <=> 3-Oxopropanoate + NADPH + H+ (R09289, EC 1.1.1.-). Catalysed by 3-hydroxypropanoate dehydrogenase: Rmf_46950.

[Further reactions]
- Uracil => UMP. UMP + Diphosphate <=> Uracil + 5-Phospho-alpha-D-ribose 1-diphosphate (R00966, EC 2.4.2.9). Catalysed by uracil phosphoribosyltransferase: upp (Rmf_19930).
- UMP => Uridine. UMP + H2O <=> Uridine + Orthophosphate (R00963, EC 3.1.3.5). Catalysed by 5'-nucleotidase / UDP-sugar diphosphatase: Rmf_01130.
- dUMP => dUDP. ATP + dUMP <=> ADP + dUDP (R02098, EC 2.7.4.9). Catalysed by dTMP kinase: tmk.
- dUMP => Deoxyuridine. dUMP + H2O <=> Deoxyuridine + Orthophosphate (R02102, EC 3.1.3.5, 3.1.3.89). Catalysed by 5'-nucleotidase: Rmf_38580; 5'-nucleotidase / UDP-sugar diphosphatase: Rmf_01130.
- dTMP => Thymidine. dTMP + H2O <=> Thymidine + Orthophosphate (R01569, EC 3.1.3.5, 3.1.3.89). Catalysed by 5'-nucleotidase: Rmf_38580; 5'-nucleotidase / UDP-sugar diphosphatase: Rmf_01130.
- dTTP => dTMP. dTTP + H2O <=> dTMP + Diphosphate (R11323, EC 3.6.1.9). Catalysed by nucleoside triphosphate diphosphatase: Rmf_24880.
- Ureidoacrylate => Aminoacrylate + Carbamate. Ureidoacrylate + H2O <=> Aminoacrylate + Carbamate (R09980, EC 3.5.1.110). Catalysed by ureidoacrylate peracid hydrolase: rutB_1, Rmf_38600.
- UTP => UMP. UTP + H2O <=> UMP + Diphosphate (R00662, EC 3.6.1.9). Catalysed by nucleoside triphosphate diphosphatase: Rmf_24880.
- CTP => CMP. CTP + H2O <=> CMP + Diphosphate (R00515, EC 3.6.1.9). Catalysed by nucleoside triphosphate diphosphatase: Rmf_24880.
- Cytosine => Uracil. Cytosine + H2O <=> Uracil + Ammonia (R00974, EC 3.5.4.1). Catalysed by cytosine/creatinine deaminase: Rmf_46790.
- CMP => Cytidine. CMP + H2O <=> Cytidine + Orthophosphate (R00511, EC 3.1.3.5). Catalysed by 5'-nucleotidase / UDP-sugar diphosphatase: Rmf_01130.
- CMP <=> CDP. ATP + CMP <=> ADP + CDP (R00512, EC 2.7.4.25). Catalysed by CMP/dCMP kinase: cmk (Rmf_52380).
- dCMP => Deoxycytidine. dCMP + H2O <=> Deoxycytidine + Orthophosphate (R01664, EC 3.1.3.5, 3.1.3.89). Catalysed by 5'-nucleotidase: Rmf_38580; 5'-nucleotidase / UDP-sugar diphosphatase: Rmf_01130.
- dCMP <=> dCDP. ATP + dCMP <=> ADP + dCDP (R01665, EC 2.7.4.25). Catalysed by CMP/dCMP kinase: cmk.
- 2'-Deoxy-5-hydroxymethylcytidine-5'-diphosphate => 2'-Deoxy-5-hydroxymethylcytidine-5'-triphosphate. 2'-Deoxy-5-hydroxymethylcytidine-5'-diphosphate + ATP <=> 2'-Deoxy-5-hydroxymethylcytidine-5'-triphosphate + ADP (R00139, EC 2.7.4.6). Catalysed by nucleoside-diphosphate kinase: ndk.
- dCTP => dUTP. dCTP + H2O <=> dUTP + Ammonia (R02325, EC 3.5.4.13). Catalysed by dCTP deaminase: dcd (Rmf_33890).
- 5-Methylcytosine => Thymine. 5-Methylcytosine + H2O <=> Thymine + Ammonia (R01411, EC 3.5.4.1). Catalysed by cytosine/creatinine deaminase: Rmf_46790.
- 2',3'-Cyclic UMP => 3'-UMP. 2',3'-Cyclic UMP + H2O <=> 3'-UMP (R03538, EC 3.1.4.16). Catalysed by 2',3'-cyclic-nucleotide 2'-phosphodiesterase: Rmf_14060.
- 2',3'-Cyclic CMP => 3'-CMP. 2',3'-Cyclic CMP + H2O <=> 3'-CMP (R03929, EC 3.1.4.16). Catalysed by 2',3'-cyclic-nucleotide 2'-phosphodiesterase: Rmf_14060.

[Modules complete in this genome]
- Pyrimidine ribonucleotide biosynthesis, UMP => UDP/UTP,CDP/CTP (M00052)
- Deoxyribonucleotide biosynthesis, ADP/GDP/CDP/UDP => dATP/dGTP/dCTP/dUTP (M00053)
- Pyrimidine deoxyribonucleotide biosynthesis, UDP => dTTP (M00938)
